Cell cycle organisation > DNA replication > elongation > DNA-tracking platform > PCNA sliding clamp loader complex > component RFC4
Oryza sativa ssp. indica, MapMan bin assignment (PLAZA 5.0)

Identifier: 13.2.3.4.2.4
Parent bin: Cell cycle organisation > DNA replication > elongation > DNA-tracking platform > PCNA sliding clamp loader complex

Genes assigned to this bin (1):
- OsR498G1221039500.01
